Organism: Paraburkholderia solisilvae. Proteins placed by automatic annotation (unreviewed entries).

Sub-pathway: L-methionine from S-methyl-5-thio-alpha-D-ribose 1-phosphate
Step 1 of 6: S-methyl-5-thioribose-1-phosphate isomerase (EC 5.3.1.23). Genes: drdI (LMG29739_01629, A0A6J5DFC4)
  5-(methylsulfanyl)-alpha-D-ribose 1-phosphate = 5-(methylsulfanyl)-D-ribulose 1-phosphate [RHEA:19989]
  5-deoxy-alpha-D-ribose 1-phosphate = 5-deoxy-D-ribulose 1-phosphate [RHEA:61296]

Not placed at a step:
Other members. Genes: mtnN (LMG29739_00598, A0A6J5D398)

Pathway: L-methionine biosynthesis via salvage pathway (amino-acid biosynthesis) in Paraburkholderia solisilvae.
